Pentose phosphate pathway - Aeromonas caviae
KEGG pathway acav00030
Organism: Aeromonas caviae (Prokaryotes > Bacteria > other Gammaproteobacteria > Aeromonas)
The steps and any description are KEGG's general ones. This genome's genes are matched to them by orthology.
Only part of this genome's gene assignments is listed here.
Class: Metabolism > Carbohydrate metabolism

Pentose phosphate pathway (Pentose phosphate cycle) (module M00004, partly present)
(1) beta-D-Glucose 6-phosphate => D-Glucono-1,5-lactone 6-phosphate. Reaction R02736 or R10907.
(2) D-Glucono-1,5-lactone 6-phosphate => 6-Phospho-D-gluconate. D-Glucono-1,5-lactone 6-phosphate + H2O <=> 6-Phospho-D-gluconate (R02035, EC 3.1.1.31). Catalysed by 6-phosphogluconolactonase: VI35_14495.
(3) 6-Phospho-D-gluconate => D-Ribulose 5-phosphate. Reaction R01528 or R10221.
(4) D-Ribulose 5-phosphate <=> D-Xylulose 5-phosphate (R01529, EC 5.1.3.1). Catalysed by ribulose-phosphate 3-epimerase: VI35_05405.
(5) From the product of step 3: D-Ribulose 5-phosphate <=> D-Ribose 5-phosphate. Reaction R01056.
(6) D-Ribose 5-phosphate + D-Xylulose 5-phosphate <=> Sedoheptulose 7-phosphate + D-Glyceraldehyde 3-phosphate. Sedoheptulose 7-phosphate + D-Glyceraldehyde 3-phosphate <=> D-Ribose 5-phosphate + D-Xylulose 5-phosphate (R01641, EC 2.2.1.1). Catalysed by transketolase: tkt (VI35_05690).
(7) Sedoheptulose 7-phosphate + D-Glyceraldehyde 3-phosphate <=> D-Erythrose 4-phosphate + D-Fructose 6-phosphate (R08575, EC 2.2.1.2). Catalysed by transaldolase: tal (VI35_05630).
(8) D-Erythrose 4-phosphate + D-Xylulose 5-phosphate <=> D-Fructose 6-phosphate + D-Glyceraldehyde 3-phosphate. D-Fructose 6-phosphate + D-Glyceraldehyde 3-phosphate <=> D-Erythrose 4-phosphate + D-Xylulose 5-phosphate (R01067, EC 2.2.1.1). Catalysed by transketolase: tkt.
(9) D-Fructose 6-phosphate <=> alpha-D-Glucose 6-phosphate. alpha-D-Glucose 6-phosphate <=> D-Fructose 6-phosphate (R13199, EC 5.3.1.9). Catalysed by glucose-6-phosphate isomerase: VI35_00385.
(10) alpha-D-Glucose 6-phosphate <=> beta-D-Glucose 6-phosphate (R02739, EC 5.3.1.9). Catalysed by glucose-6-phosphate isomerase: VI35_00385.

Formaldehyde assimilation, ribulose monophosphate pathway (module M00345, partly present)
(1) D-Ribulose 5-phosphate + Formaldehyde <=> D-arabino-Hex-3-ulose 6-phosphate. Reaction R05338.
(2) D-arabino-Hex-3-ulose 6-phosphate <=> D-Fructose 6-phosphate. Reaction R05339.
(3) D-Fructose 6-phosphate => D-Fructose 1,6-bisphosphate. ATP + D-Fructose 6-phosphate <=> ADP + D-Fructose 1,6-bisphosphate (R00756, EC 2.7.1.11). Catalysed by 6-phosphofructokinase 1: pfkA (VI35_11360).
(4) D-Fructose 1,6-bisphosphate <=> D-Glyceraldehyde 3-phosphate. D-Fructose 1,6-bisphosphate <=> Glycerone phosphate + D-Glyceraldehyde 3-phosphate (R01068, EC 4.1.2.13). Catalysed by fructose-bisphosphate aldolase, class II: VI35_03205.

Further reactions
- 6-Phospho-D-gluconate => 2-Dehydro-3-deoxy-6-phospho-D-gluconate. 6-Phospho-D-gluconate <=> 2-Dehydro-3-deoxy-6-phospho-D-gluconate + H2O (R02036, EC 4.2.1.12). Catalysed by phosphogluconate dehydratase: VI35_20000.
- D-Ribose 5-phosphate <=> 5-Phospho-alpha-D-ribose 1-diphosphate. ATP + D-Ribose 5-phosphate <=> AMP + 5-Phospho-alpha-D-ribose 1-diphosphate (R01049, EC 2.7.6.1). Catalysed by ribose-phosphate pyrophosphokinase: VI35_05555.
- 2-Dehydro-3-deoxy-D-gluconate => 2-Dehydro-3-deoxy-6-phospho-D-gluconate. ATP + 2-Dehydro-3-deoxy-D-gluconate <=> ADP + 2-Dehydro-3-deoxy-6-phospho-D-gluconate (R01541, EC 2.7.1.45). Catalysed by 2-dehydro-3-deoxygluconokinase: VI35_06155.
- D-Fructose 1,6-bisphosphate => D-Fructose 6-phosphate. D-Fructose 1,6-bisphosphate + H2O <=> D-Fructose 6-phosphate + Orthophosphate (R00762, EC 3.1.3.11). Catalysed by fructose-1,6-bisphosphatase II: glpX (VI35_19130); fructose-1,6-bisphosphatase I: VI35_09860.
- alpha-D-Glucose 6-phosphate <=> beta-D-Fructose 6-phosphate (R02740, EC 5.3.1.9). Catalysed by glucose-6-phosphate isomerase: VI35_00385.
- D-Gluconic acid => 6-Phospho-D-gluconate. ATP + D-Gluconic acid <=> ADP + 6-Phospho-D-gluconate (R01737, EC 2.7.1.12). Catalysed by gluconokinase: idnK (VI35_20005).
- D-Ribose <=> D-Ribose 5-phosphate. ATP + D-Ribose <=> ADP + D-Ribose 5-phosphate (R01051, EC 2.7.1.15). Catalysed by ribokinase: VI35_11055.
- alpha-D-Ribose 1-phosphate <=> D-Ribose 5-phosphate (R01057, EC 5.4.2.2, 5.4.2.7). Catalysed by phosphoglucomutase: VI35_06585; phosphopentomutase: VI35_18320.
- 2-Deoxy-D-ribose 1-phosphate <=> 2-Deoxy-D-ribose 5-phosphate (R02749, EC 5.4.2.7). Catalysed by phosphopentomutase: VI35_18320.
- 2-Deoxy-D-ribose 5-phosphate <=> D-Glyceraldehyde 3-phosphate. 2-Deoxy-D-ribose 5-phosphate <=> D-Glyceraldehyde 3-phosphate + Acetaldehyde (R01066, EC 4.1.2.4). Catalysed by deoxyribose-phosphate aldolase: VI35_18330.
- Deoxyribose <=> 2-Deoxy-D-ribose 5-phosphate. 2-Deoxy-D-ribose 5-phosphate + ADP <=> Deoxyribose + ATP (R02750, EC 2.7.1.15). Catalysed by ribokinase: VI35_11055.

Modules complete in this genome
- PRPP biosynthesis, ribose-5P => PRPP (M00005)
